MapMan bin: RNA biosynthesis > RNA polymerase II-dependent transcription > transcription co-activation > TFIId complex > component TAF11
Species: Trochodendron aralioides
Database: MapMan bin assignment (PLAZA 5.0)
Identifier: 15.3.4.2.7
Parent bin: RNA biosynthesis > RNA polymerase II-dependent transcription > transcription co-activation > TFIId complex

Genes assigned to this bin (1):
- TAR626G1254
